# Valine, leucine and isoleucine degradation - Actinomyces lilanjuaniae
KEGG pathway alil00280
Organism: Actinomyces lilanjuaniae (Prokaryotes > Bacteria > Actinomycetota > Actinomyces)
Projected from a reference pathway through KEGG orthologs, so not all of it need apply to this organism.
Only part of this genome's gene assignments is listed here.
Class: Metabolism > Amino acid metabolism

[Reactions]
L-Leucine <=> 4-Methyl-2-oxopentanoate. L-Leucine + 2-Oxoglutarate <=> 4-Methyl-2-oxopentanoate + L-Glutamate (R01090, EC 2.6.1.42). Catalysed by branched-chain amino acid aminotransferase: D5R93_09030.
Enzyme N6-(dihydrolipoyl)lysine => Enzyme N6-(lipoyl)lysine. Enzyme N6-(dihydrolipoyl)lysine + NAD+ <=> Enzyme N6-(lipoyl)lysine + NADH + H+ (R07618, EC 1.8.1.4). Catalysed by dihydrolipoyl dehydrogenase: lpdA (D5R93_06065).
Propanoyl-CoA => (S)-Methylmalonyl-CoA. ATP + Propanoyl-CoA + HCO3- <=> ADP + Orthophosphate + (S)-Methylmalonyl-CoA (R01859, EC 6.4.1.3). Catalysed by propionyl-CoA carboxylase beta subunit: D5R93_06530; acetyl-CoA/propionyl-CoA/long-chain acyl-CoA carboxylase, biotin carboxylase, biotin carboxyl carrier protein: D5R93_06525.
L-Valine <=> 3-Methyl-2-oxobutanoic acid. L-Valine + 2-Oxoglutarate <=> 3-Methyl-2-oxobutanoic acid + L-Glutamate (R01214, EC 2.6.1.42). Catalysed by branched-chain amino acid aminotransferase: D5R93_09030.
2-Methyl-3-oxopropanoate => Propanoyl-CoA. 2-Methyl-3-oxopropanoate + CoA + NAD+ <=> Propanoyl-CoA + CO2 + NADH + H+ (R00922, EC 1.2.1.27). Catalysed by malonate-semialdehyde dehydrogenase (acetylating) / methylmalonate-semialdehyde dehydrogenase: D5R93_09685.
L-Isoleucine <=> (S)-3-Methyl-2-oxopentanoic acid. L-Isoleucine + 2-Oxoglutarate <=> (S)-3-Methyl-2-oxopentanoic acid + L-Glutamate (R02199, EC 2.6.1.42). Catalysed by branched-chain amino acid aminotransferase: D5R93_09030.
